Organism: Brassica oleracea
Source: MapMan bin assignment (PLAZA 5.0)

Subunit alpha (1):
BolC8t52808H

Subunit beta (2):
BolC3t20903H, BolC7t46453H

MapMan bin: Amino acid metabolism > degradation > branched-chain amino acid > leucine > methylcrotonoyl-CoA carboxylase heterodimer
Identifier: 4.2.7.5.1
Parent bin: Amino acid metabolism > degradation > branched-chain amino acid > leucine
Child terms with annotated genes: Amino acid metabolism > degradation > branched-chain amino acid > leucine > methylcrotonoyl-CoA carboxylase heterodimer > subunit alpha (1); Amino acid metabolism > degradation > branched-chain amino acid > leucine > methylcrotonoyl-CoA carboxylase heterodimer > subunit beta (2)
